Pathway: Chemical carcinogenesis - reactive oxygen species - Odobenus rosmarus divergens (Pacific walrus)
KEGG pathway oro05208
Organism: Odobenus rosmarus divergens (Pacific walrus) (Eukaryotes > Animals > Mammals > Carnivora)
Derived from the reference map by orthology, which does not show that the pathway is active here.
Class: Human Diseases > Cancer: overview

[Interactions and regulation (reference wiring, genes placed by orthology)]
Key: -> activation, -| inhibition, => induced expression, =| repressed expression, --- binding, -+- dissociation, ..> indirect effect, -/- lost interaction, ... state change.
Methanearsonous acid -| SDHA group (SDHA, SDHB, SDHC, SDHD, 101372902 [SDHC]); COX7A2L group (COX7A2L, 101380146 [COX4], 101385433 [COX4], 101379645 [COX5A], 101378456 [COX5B], 101368213 [COX6A], 101370880 [COX6A], 101380265 [COX6A], 101367693 [COX6B], 101374995 [COX6B], 101378760 [COX6B], 101383067 [COX6B], 101386797 [COX6B], 101362231 [COX6C], 101363251 [COX6C], 101380418 [COX6C], 101381368 [COX6C], 101375046 [COX7A], 101376242 [COX7A], 101384189 [COX7A], 101370574 [COX7B], 101371666 [COX7B], 101377905 [COX7B], 101383837 [COX7B], 101364208 [COX7C], 101365445 [COX7C], 101382755 [COX7C], 101366998 [COX8], 101371104 [COX8], 101380734 [COX8], 101381439 [COX8], 101384211 [COX8])
Dimethylarsinous acid -| SDHA group
Cadmium -| 101381163 [UQCRFS1] group (101381163 [UQCRFS1], 101364292 [CYC1], 101374005 [QCR1], 101363987 [QCR2], 101372183 [QCR6], 101377835 [QCR7], 101386810 [QCR8], 101377101 [QCR9], 101371164 [QCR10])
Cadmium =| SOD1 (indirect effect)
DDT -| SOD1 (indirect effect)
Lead -| SOD1; CAT
Benzo[a]pyrene -> AHR
AHR => 101382250 [CYP1A1]; 101365942 [CYP1B1]
2,3,7,8-Tetrachlorodibenzodioxin -> AHR
2,2',4,4'-Tetrabromodiphenyl ether => the complex of NOX4 + 101364731 [CYBA] (indirect effect)
the complex of NOX4 + 101364731 [CYBA] -> Superoxide
4-(N-Nitrosomethylamino)-1-(3-pyridyl)-1-butanone => the complex of 101364731 [CYBA] + NCF1 + NCF2 + NOX1 (indirect effect)
the complex of 101364731 [CYBA] + NCF1 + NCF2 + NOX1 -> Superoxide
EGF -> EGFR
EGFR -> GRB2; PIK3R1 group (PIK3R1, PIK3R2, PIK3R3, PIK3CA, PIK3CB, PIK3CD)
GRB2 -> SOS1/SOS2
SOS1/SOS2 -> HRAS group (HRAS, KRAS, NRAS, 101367134 [HRAS])
HRAS group -> BRAF/RAF1/ARAF; MAPK13 group (MAPK13, MAPK14, MAPK11, MAPK12)
BRAF/RAF1/ARAF -> MAP2K1/MAP2K2 (phosphorylation)
MAP2K1/MAP2K2 -> MAPK1/MAPK3 (phosphorylation)
MAPK1/MAPK3 -> JUN/FOS
MAPK13 group -> JUN/FOS
PIK3R1 group -> RAC1/101366544 [RAC1]
PIK3R1 group -> Phosphatidylinositol-3,4,5-trisphosphate
RAC1/101366544 [RAC1] -> the complex of 101364731 [CYBA] + NCF1 + NCF2 + NOX1
Phosphatidylinositol-3,4,5-trisphosphate -| PTEN (dephosphorylation)
Phosphatidylinositol-3,4,5-trisphosphate -> AKT2/AKT3/AKT1; PDPK1
AKT2/AKT3/AKT1 -| 101376741 [FOXO3]; BAD (phosphorylation)
PDPK1 -> AKT2/AKT3/AKT1 (phosphorylation)
HGF -> MET
MET -> PIK3R1 group; GRB2
Benzo[a]pyrene => the complex of 101364731 [CYBA] + NCF1 + NCF2 + NOX1 (indirect effect)
Reactive oxygen species -| PTEN; PTPN1; PTPRJ group (PTPRJ, ACP1, PTPN11, 101384466 [ACP1], 101374328 [PTPN11]); KEAP1
Reactive oxygen species -> MAP3K5; CHUK/IKBKB/IKBKG; PLD1/PLD2; MAP3K14; HIF1A
MAP3K5 -> MAP2K4/MAP2K7; MAPK13 group
MAP2K4/MAP2K7 -> MAPK10/MAPK8/MAPK9 (phosphorylation)
MAPK10/MAPK8/MAPK9 -> JUN/FOS
PTPN1 -| MET (dephosphorylation)
PTPRJ group -| SRC; PTK2
SRC -> ABL1/ABL2
SRC -> PRKCD (phosphorylation)
PRKCD -> PRKD3/PRKD2/PRKD1 (phosphorylation)
PRKD3/PRKD2/PRKD1 -> CHUK/IKBKB/IKBKG
CHUK/IKBKB/IKBKG phosphorylates NFKBIA
ABL1/ABL2 -> PRKD3/PRKD2/PRKD1 (phosphorylation)
MAP3K14 -> RELA/NFKB1
PLD1/PLD2 -> PRKD3/PRKD2/PRKD1
KEAP1 -| NFE2L2
NFE2L2 => NQO1; HMOX1; AKR1A1/101377633 [AKR1C3]/101379669 [AKR1C3]
the complex of HIF1A + ARNT => VEGFA

[Genes]
AKR1A1 (101378260): alcohol dehydrogenase [NADP(+)] [K00002; EC 1.1.1.2]
SDHA (101382073): succinate dehydrogenase [ubiquinone] flavoprotein subunit, mitochondrial isoform X3 [K00234; EC 1.3.5.1]
SDHB (101380075): succinate dehydrogenase [ubiquinone] iron-sulfur subunit, mitochondrial [K00235; EC 1.3.5.1]
SDHC (101369754): succinate dehydrogenase cytochrome b560 subunit, mitochondrial isoform X1 [K00236]
101372902: succinate dehydrogenase (ubiquinone) cytochrome b560 subunit [K00236]
SDHD (101369783): succinate dehydrogenase [ubiquinone] cytochrome b small subunit, mitochondrial [K00237]
NQO1 (101379965): NAD(P)H dehydrogenase [quinone] 1 [K00355; EC 1.6.5.2]
101381163: cytochrome b-c1 complex subunit Rieske, mitochondrial [K00411; EC 7.1.1.8]
101364292: cytochrome c1, heme protein, mitochondrial [K00413]
101374005: cytochrome b-c1 complex subunit 1, mitochondrial isoform X3 [K00414]
101363987: cytochrome b-c1 complex subunit 2, mitochondrial [K00415]
101372183: cytochrome b-c1 complex subunit 6, mitochondrial isoform X1 [K00416]
101377835: cytochrome b-c1 complex subunit 7 [K00417]
101386810: cytochrome b-c1 complex subunit 8 isoform X1 [K00418]
101377101: cytochrome b-c1 complex subunit 9 isoform X1 [K00419]
101371164: cytochrome b-c1 complex subunit 10 [K00420]
HMOX1 (101364369): heme oxygenase 1 [K00510; EC 1.14.14.18]
MGST3 (101364329): microsomal glutathione S-transferase 3 [K00799; EC 2.5.1.18]
GSTM3 (101365935): glutathione S-transferase Mu 3 [K00799; EC 2.5.1.18]
MGST2 (101368726): microsomal glutathione S-transferase 2 [K00799; EC 2.5.1.18]
101375310: glutathione S-transferase A2 [K00799; EC 2.5.1.18]
GSTA4 (101375600): glutathione S-transferase A4 [K00799; EC 2.5.1.18]
101376063: LOW QUALITY PROTEIN: glutathione S-transferase Mu 1 [K00799; EC 2.5.1.18]
GSTO1 (101376323): glutathione S-transferase omega-1 isoform X1 [K00799; EC 2.5.1.18]
GSTO2 (101376797): glutathione S-transferase omega-2 isoform X1 [K00799; EC 2.5.1.18]
MGST1 (101377040): microsomal glutathione S-transferase 1 [K00799; EC 2.5.1.18]
101377307: glutathione S-transferase theta-1-like [K00799; EC 2.5.1.18]
101377598: glutathione S-transferase theta-4 [K00799; EC 2.5.1.18]
101377874: glutathione S-transferase theta-1 isoform X1 [K00799; EC 2.5.1.18]
101378163: glutathione S-transferase theta-1-like isoform X1 [K00799; EC 2.5.1.18]
101379260: glutathione S-transferase A1-like [K00799; EC 2.5.1.18]
101379552: LOW QUALITY PROTEIN: glutathione S-transferase-like [K00799; EC 2.5.1.18]
PIK3CA (101370689): phosphatidylinositol 4,5-bisphosphate 3-kinase catalytic subunit alpha isoform [K00922; EC 2.7.1.153]
PIK3CB (101385241): phosphatidylinositol 4,5-bisphosphate 3-kinase catalytic subunit beta isoform isoform X1 [K00922; EC 2.7.1.153]
PIK3CD (101385267): phosphatidylinositol 4,5-bisphosphate 3-kinase catalytic subunit delta isoform [K00922; EC 2.7.1.153]
PTEN (101367385): phosphatidylinositol 3,4,5-trisphosphate 3-phosphatase and dual-specificity protein phosphatase PTEN [K01110; EC 3.1.3.16, 3.1.3.48, 3.1.3.67]
PLD1 (101369263): phospholipase D1 isoform X1 [K01115; EC 3.1.4.4]
PLD2 (101383564): phospholipase D2 isoform X1 [K01115; EC 3.1.4.4]
EPHX1 (101368385): LOW QUALITY PROTEIN: epoxide hydrolase 1 [K01253; EC 3.3.2.9]
ATP5PB (101376811): ATP synthase F(0) complex subunit B1, mitochondrial [K02127]
ATP5MC2 (101363343): ATP synthase F(0) complex subunit C2, mitochondrial isoform X2 [K02128]
ATP5MC3 (101374909): ATP synthase F(0) complex subunit C3, mitochondrial [K02128]
ATP5MC1 (101384384): ATP synthase F(0) complex subunit C1, mitochondrial isoform X1 [K02128]
101363511: ATP synthase-coupling factor 6, mitochondrial [K02131]
101368325: ATP synthase-coupling factor 6, mitochondrial-like [K02131]
101370140: ATP synthase-coupling factor 6, mitochondrial-like [K02131]
101370166: ATP synthase-coupling factor 6, mitochondrial-like [K02131]
ATP5PF (101378690): ATP synthase-coupling factor 6, mitochondrial isoform X1 [K02131]
101384422: ATP synthase-coupling factor 6, mitochondrial-like [K02131]
ATP5F1A (101379937): ATP synthase subunit alpha, mitochondrial isoform X1 [K02132]
ATP5F1B (101371290): ATP synthase subunit beta, mitochondrial [K02133; EC 7.1.2.2]
ATP5F1D (101375723): ATP synthase subunit delta, mitochondrial isoform X1 [K02134]
ATP5F1E (101366548): ATP synthase subunit epsilon, mitochondrial [K02135]
ATP5F1C (101383079): ATP synthase subunit gamma, mitochondrial isoform X1 [K02136]
ATP5PO (101383114): ATP synthase subunit O, mitochondrial isoform X1 [K02137]
ATP5PD (101366435): ATP synthase subunit d, mitochondrial isoform X2 [K02138]
101369445: ATP synthase subunit d, mitochondrial-like [K02138]
101376724: ATP synthase subunit d, mitochondrial-like isoform X2 [K02138]
BAD (101375422): bcl2-associated agonist of cell death [K02158]
101380146: cytochrome c oxidase subunit 4 isoform 2, mitochondrial [K02263]
101385433: cytochrome c oxidase subunit 4 isoform 1, mitochondrial [K02263]
101379645: cytochrome c oxidase subunit 5A, mitochondrial [K02264]
101378456: cytochrome c oxidase subunit 5B, mitochondrial [K02265]
101368213: cytochrome c oxidase subunit 6A1, mitochondrial [K02266]
101370880: cytochrome c oxidase subunit 6A2, mitochondrial [K02266]
101380265: cytochrome c oxidase subunit 6A1, mitochondrial [K02266]
101367693: cytochrome c oxidase subunit 6B1-like [K02267]
101374995: cytochrome c oxidase subunit 6B2 [K02267]
101378760: cytochrome c oxidase subunit 6B1-like [K02267]
101383067: cytochrome c oxidase subunit 6B1 [K02267]
101386797: cytochrome c oxidase subunit 6B1 [K02267]
101362231: cytochrome c oxidase subunit 6C [K02268]
101363251: cytochrome c oxidase subunit 6C [K02268]
101380418: cytochrome c oxidase subunit 6C-like [K02268]
101381368: cytochrome c oxidase subunit 6C [K02268]
COX7A2L (101370311): cytochrome c oxidase subunit 7A-related protein, mitochondrial [K02270]
101375046: cytochrome c oxidase subunit 7A1, mitochondrial [K02270]
101376242: cytochrome c oxidase subunit 7A2, mitochondrial [K02270]
101384189: cytochrome c oxidase subunit 7A1, mitochondrial [K02270]
101370574: cytochrome c oxidase subunit 7B, mitochondrial [K02271]
101371666: cytochrome c oxidase subunit 7B, mitochondrial-like [K02271]
101377905: cytochrome c oxidase subunit 7B, mitochondrial isoform X1 [K02271]
101383837: cytochrome c oxidase subunit 7B2, mitochondrial [K02271]
101364208: cytochrome c oxidase subunit 7C, mitochondrial [K02272]
101365445: cytochrome c oxidase subunit 7C, mitochondrial [K02272]
101382755: cytochrome c oxidase subunit 7C, mitochondrial [K02272]
101366998: cytochrome c oxidase subunit 8A, mitochondrial-like [K02273]
101371104: cytochrome c oxidase subunit 8B, mitochondrial-like [K02273]
101380734: cytochrome c oxidase subunit 8A, mitochondrial [K02273]
101381439: cytochrome c oxidase subunit 8A, mitochondrial-like [K02273]
101384211: cytochrome c oxidase subunit 8A, mitochondrial-like [K02273]
NFKB1 (101371488): nuclear factor NF-kappa-B p105 subunit isoform X1 [K02580]
PIK3R1 (101370100): phosphatidylinositol 3-kinase regulatory subunit alpha isoform X1 [K02649]
PIK3R2 (101371800): phosphatidylinositol 3-kinase regulatory subunit beta [K02649]
PIK3R3 (101374787): phosphatidylinositol 3-kinase regulatory subunit gamma [K02649]
101367134: GTPase HRas-like [K02833]
HRAS (101372786): GTPase HRas isoform X1 [K02833]
SOS1 (101369947): son of sevenless homolog 1 isoform X1 [K03099]
SOS2 (101385114): son of sevenless homolog 2 isoform X1 [K03099]
CAT (101373932): catalase isoform X1 [K03781; EC 1.11.1.6]
NDUFS1 (101369334): NADH-ubiquinone oxidoreductase 75 kDa subunit, mitochondrial isoform X1 [K03934; EC 7.1.1.2]
NDUFS2 (101367772): NADH dehydrogenase [ubiquinone] iron-sulfur protein 2, mitochondrial isoform X1 [K03935; EC 7.1.1.2]
NDUFS3 (101372668): NADH dehydrogenase [ubiquinone] iron-sulfur protein 3, mitochondrial [K03936; EC 7.1.1.2]
NDUFS4 (101378518): NADH dehydrogenase [ubiquinone] iron-sulfur protein 4, mitochondrial [K03937]
NDUFS5 (101368628): NADH dehydrogenase [ubiquinone] iron-sulfur protein 5 [K03938]
NDUFS6 (101362780): NADH dehydrogenase [ubiquinone] iron-sulfur protein 6, mitochondrial [K03939]
NDUFS7 (101373411): NADH dehydrogenase [ubiquinone] iron-sulfur protein 7, mitochondrial isoform X1 [K03940; EC 7.1.1.2]
NDUFS8 (101376384): NADH dehydrogenase [ubiquinone] iron-sulfur protein 8, mitochondrial [K03941; EC 7.1.1.2]
NDUFV1 (101378216): NADH dehydrogenase [ubiquinone] flavoprotein 1, mitochondrial isoform X1 [K03942; EC 7.1.1.2]
101372239: NADH dehydrogenase [ubiquinone] flavoprotein 2, mitochondrial-like [K03943; EC 7.1.1.2]
101376526: NADH dehydrogenase [ubiquinone] flavoprotein 2, mitochondrial-like [K03943; EC 7.1.1.2]
NDUFV2 (101379479): NADH dehydrogenase [ubiquinone] flavoprotein 2, mitochondrial [K03943; EC 7.1.1.2]
101380104: NADH dehydrogenase [ubiquinone] flavoprotein 2, mitochondrial-like [K03943; EC 7.1.1.2]
NDUFV3 (101363344): NADH dehydrogenase [ubiquinone] flavoprotein 3, mitochondrial isoform X1 [K03944]
NDUFA1 (101365928): NADH dehydrogenase [ubiquinone] 1 alpha subcomplex subunit 1 [K03945]
101369899: NADH dehydrogenase [ubiquinone] 1 alpha subcomplex subunit 1-like [K03945]
101385824: NADH dehydrogenase [ubiquinone] 1 alpha subcomplex subunit 1-like [K03945]
NDUFA2 (101376415): NADH dehydrogenase [ubiquinone] 1 alpha subcomplex subunit 2 [K03946]
NDUFA3 (101371724): NADH dehydrogenase [ubiquinone] 1 alpha subcomplex subunit 3 [K03947]
105758207: LOW QUALITY PROTEIN: NADH dehydrogenase [ubiquinone] 1 alpha subcomplex subunit 3-like [K03947]
COXFA4L2 (101377310): NADH dehydrogenase [ubiquinone] 1 alpha subcomplex subunit 4-like 2 isoform X2 [K03948]
COXFA4 (101382387): cytochrome c oxidase subunit NDUFA4 [K03948]
NDUFA5 (101363335): NADH dehydrogenase [ubiquinone] 1 alpha subcomplex subunit 5 isoform X1 [K03949]
101364725: NADH dehydrogenase [ubiquinone] 1 alpha subcomplex subunit 5 isoform X1 [K03949]
101364889: NADH dehydrogenase [ubiquinone] 1 alpha subcomplex subunit 5-like isoform X1 [K03949]
101377235: NADH dehydrogenase [ubiquinone] 1 alpha subcomplex subunit 5-like isoform X1 [K03949]
NDUFA6 (101380078): NADH dehydrogenase [ubiquinone] 1 alpha subcomplex subunit 6 isoform X1 [K03950]
NDUFA7 (101378881): LOW QUALITY PROTEIN: NADH dehydrogenase [ubiquinone] 1 alpha subcomplex subunit 7 [K03951]
NDUFA8 (101368566): NADH dehydrogenase [ubiquinone] 1 alpha subcomplex subunit 8 [K03952]
NDUFA9 (101376420): NADH dehydrogenase [ubiquinone] 1 alpha subcomplex subunit 9, mitochondrial [K03953]
NDUFA10 (101386581): NADH dehydrogenase [ubiquinone] 1 alpha subcomplex subunit 10, mitochondrial [K03954]
NDUFAB1 (101382523): acyl carrier protein, mitochondrial [K03955]
NDUFA11 (101365566): NADH dehydrogenase [ubiquinone] 1 alpha subcomplex subunit 11 [K03956]
NDUFB1 (101371446): LOW QUALITY PROTEIN: NADH dehydrogenase [ubiquinone] 1 beta subcomplex subunit 1 [K03957]
105757340: NADH dehydrogenase [ubiquinone] 1 beta subcomplex subunit 1 [K03957]
NDUFB2 (101376585): NADH dehydrogenase [ubiquinone] 1 beta subcomplex subunit 2, mitochondrial [K03958]
NDUFB3 (101367307): NADH dehydrogenase [ubiquinone] 1 beta subcomplex subunit 3 [K03959]
NDUFB4 (101368539): NADH dehydrogenase [ubiquinone] 1 beta subcomplex subunit 4 [K03960]
NDUFB5 (101367535): NADH dehydrogenase [ubiquinone] 1 beta subcomplex subunit 5, mitochondrial isoform X3 [K03961]
NDUFB6 (101384656): NADH dehydrogenase [ubiquinone] 1 beta subcomplex subunit 6 isoform X1 [K03962]
NDUFB7 (101386359): NADH dehydrogenase [ubiquinone] 1 beta subcomplex subunit 7 [K03963]
NDUFB8 (101366380): NADH dehydrogenase [ubiquinone] 1 beta subcomplex subunit 8, mitochondrial isoform X1 [K03964]
NDUFB9 (101385827): NADH dehydrogenase [ubiquinone] 1 beta subcomplex subunit 9 [K03965]
NDUFB10 (101369135): NADH dehydrogenase [ubiquinone] 1 beta subcomplex subunit 10 [K03966]
NDUFC1 (101367374): NADH dehydrogenase [ubiquinone] 1 subunit C1, mitochondrial [K03967]
101378304: NADH dehydrogenase [ubiquinone] 1 subunit C2 [K03968]
101377633: aldo-keto reductase family 1 member C3-like [K04119; EC 1.1.1.51, 1.1.1.188, 1.1.1.213, 1.1.1.357]
101379669: aldo-keto reductase family 1 member C1 homolog [K04119; EC 1.1.1.51, 1.1.1.188, 1.1.1.213, 1.1.1.357]
EGF (101377629): LOW QUALITY PROTEIN: pro-epidermal growth factor [K04357]
EGFR (101386858): epidermal growth factor receptor isoform X2 [K04361; EC 2.7.10.1]
GRB2 (101362094): growth factor receptor-bound protein 2 isoform X1 [K04364]
BRAF (101377465): serine/threonine-protein kinase B-raf [K04365; EC 2.7.11.1]
RAF1 (101372149): RAF proto-oncogene serine/threonine-protein kinase isoform X2 [K04366; EC 2.7.11.1]
MAP2K1 (101365373): dual specificity mitogen-activated protein kinase kinase 1 isoform X1 [K04368; EC 2.7.12.2]
MAP2K2 (101376586): dual specificity mitogen-activated protein kinase kinase 2 [K04369; EC 2.7.12.2]
MAPK1 (101372573): mitogen-activated protein kinase 1 isoform X1 [K04371; EC 2.7.11.24]
MAPK3 (101382213): mitogen-activated protein kinase 3 isoform X1 [K04371; EC 2.7.11.24]
FOS (101366773): proto-oncogene c-Fos isoform X1 [K04379]
101366544: LOW QUALITY PROTEIN: ras-related C3 botulinum toxin substrate 1-like [K04392]
RAC1 (101378519): ras-related C3 botulinum toxin substrate 1 isoform X1 [K04392]
MAP3K5 (101374728): mitogen-activated protein kinase kinase kinase 5 [K04426; EC 2.7.11.25]
MAP2K4 (101386473): dual specificity mitogen-activated protein kinase kinase 4 isoform X2 [K04430; EC 2.7.12.2]
MAP2K7 (101382078): dual specificity mitogen-activated protein kinase kinase 7 isoform X1 [K04431; EC 2.7.12.2]
MAPK10 (101367488): mitogen-activated protein kinase 10 isoform X1 [K04440; EC 2.7.11.24]
MAPK8 (101374143): mitogen-activated protein kinase 8 isoform X3 [K04440; EC 2.7.11.24]
MAPK9 (101376185): mitogen-activated protein kinase 9 isoform X2 [K04440; EC 2.7.11.24]
MAPK13 (101377143): mitogen-activated protein kinase 13 isoform X1 [K04441; EC 2.7.11.24]
MAPK14 (101377430): mitogen-activated protein kinase 14 isoform X1 [K04441; EC 2.7.11.24]
MAPK11 (101382259): mitogen-activated protein kinase 11 isoform X1 [K04441; EC 2.7.11.24]
MAPK12 (101382558): mitogen-activated protein kinase 12 [K04441; EC 2.7.11.24]
JUN (101368207): transcription factor AP-1 isoform X1 [K04448]
AKT2 (101374757): RAC-beta serine/threonine-protein kinase isoform X1 [K04456; EC 2.7.11.1]
AKT3 (101382320): RAC-gamma serine/threonine-protein kinase isoform X1 [K04456; EC 2.7.11.1]
AKT1 (101383166): RAC-alpha serine/threonine-protein kinase isoform X1 [K04456; EC 2.7.11.1]
MAP3K14 (101363246): mitogen-activated protein kinase kinase kinase 14 [K04466; EC 2.7.11.25]
CHUK (101364103): inhibitor of nuclear factor kappa-B kinase subunit alpha [K04467; EC 2.7.11.10]
101382057: superoxide dismutase [Mn], mitochondrial-like [K04564; EC 1.15.1.1]
SOD2 (101384620): superoxide dismutase [Mn], mitochondrial [K04564; EC 1.15.1.1]
SOD1 (101365116): superoxide dismutase [Cu-Zn] isoform X1 [K04565; EC 1.15.1.1]
NFKBIA (101384149): NF-kappa-B inhibitor alpha [K04734]
RELA (101381225): transcription factor p65 [K04735]
MET (101365730): hepatocyte growth factor receptor [K05099; EC 2.7.10.1]
VEGFA (101363442): vascular endothelial growth factor A [K05448]
HGF (101373766): hepatocyte growth factor isoform X1 [K05460]
NFE2L2 (101384719): nuclear factor erythroid 2-related factor 2 isoform X1 [K05638]
PTPN1 (101378977): tyrosine-protein phosphatase non-receptor type 1 [K05696; EC 3.1.3.48]
PTPRJ (101371680): receptor-type tyrosine-protein phosphatase eta [K05698; EC 3.1.3.48]
SRC (101368668): proto-oncogene tyrosine-protein kinase Src [K05704; EC 2.7.10.2]
PTK2 (101371010): focal adhesion kinase 1 isoform X1 [K05725; EC 2.7.10.2]
VDAC1 (101375766): voltage-dependent anion-selective channel protein 1 isoform X2 [K05862]
SLC25A31 (101366629): ADP/ATP translocase 4 [K05863]
101367537: solute carrier family 25 (mitochondrial adenine nucleotide translocator), member 4/5/6/31 [K05863]
101371414: solute carrier family 25 (mitochondrial adenine nucleotide translocator), member 4/5/6/31 [K05863]
SLC25A4 (101372733): ADP/ATP translocase 1 [K05863]
101374224: solute carrier family 25 (mitochondrial adenine nucleotide translocator), member 4/5/6/31 [K05863]
SLC25A6 (101384049): ADP/ATP translocase 3 [K05863]
PRKCD (101385728): protein kinase C delta type isoform X2 [K06068; EC 2.7.11.13]
PRKD3 (101364338): serine/threonine-protein kinase D3 [K06070; EC 2.7.11.13]
PRKD2 (101370701): serine/threonine-protein kinase D2 isoform X2 [K06070; EC 2.7.11.13]
PRKD1 (101386779): serine/threonine-protein kinase D1 [K06070; EC 2.7.11.13]
PDPK1 (101378353): 3-phosphoinositide-dependent protein kinase 1 isoform X1 [K06276; EC 2.7.11.1]
ABL1 (101370651): tyrosine-protein kinase ABL1 isoform X1 [K06619; EC 2.7.10.2]
IKBKB (101375346): inhibitor of nuclear factor kappa-B kinase subunit beta isoform X1 [K07209; EC 2.7.11.10]
IKBKG (101384959): NF-kappa-B essential modulator isoform X2 [K07210]
PTPN11 (101368461): tyrosine-protein phosphatase non-receptor type 11 [K07293; EC 3.1.3.48]
101374328: tyrosine-protein phosphatase non-receptor type 11-like [K07293; EC 3.1.3.48]
101382250: cytochrome P450 1A1 [K07408; EC 1.14.14.1]
101381962: cytochrome P450 1A2 isoform X2 [K07409; EC 1.14.14.1]
101365942: cytochrome P450 1B1 [K07410; EC 1.14.14.1]
101365364: cytochrome P450 2E1 [K07415; EC 1.14.14.-]
101367727: cytochrome P450 2F1 [K07416; EC 1.14.14.1]
AS3MT (101385200): arsenite methyltransferase [K07755; EC 2.1.1.137]
KRAS (101370458): GTPase KRas isoform X2 [K07827]
NRAS (101363525): GTPase NRas [K07828]
NOX1 (101368505): NADPH oxidase 1 isoform X1 [K08008]
101364731: cytochrome b-245, alpha polypeptide [K08009]
NCF2 (101385575): neutrophil cytosol factor 2 isoform X1 [K08010]
NCF1 (101376795): neutrophil cytosol factor 1 [K08011]
HIF1A (101374637): hypoxia-inducible factor 1-alpha isoform X1 [K08268]
EPHX2 (101373863): bifunctional epoxide hydrolase 2 [K08726; EC 3.3.2.10, 3.1.3.76]
ARAF (101372839): serine/threonine-protein kinase A-Raf [K08845; EC 2.7.11.1]
ABL2 (101370104): Abelson tyrosine-protein kinase 2 isoform X1 [K08887; EC 2.7.10.2]
AHR (101373814): aryl hydrocarbon receptor [K09093]
ARNT (101371497): aryl hydrocarbon receptor nuclear translocator isoform X1 [K09097]
101376741: forkhead box protein O3 [K09408]
PPIF (101380401): peptidyl-prolyl cis-trans isomerase F, mitochondrial [K09565; EC 5.2.1.8]
KEAP1 (101378046): kelch-like ECH-associated protein 1 [K10456]
NDUFB11 (101368895): NADH dehydrogenase [ubiquinone] 1 beta subcomplex subunit 11, mitochondrial [K11351]
NDUFA12 (101370700): NADH dehydrogenase [ubiquinone] 1 alpha subcomplex subunit 12 isoform X1 [K11352]
NDUFA13 (101362452): NADH dehydrogenase [ubiquinone] 1 alpha subcomplex subunit 13 [K11353]
LPO (101379707): lactoperoxidase isoform X1 [K12550; EC 1.11.1.7]
ACP1 (101362278): low molecular weight phosphotyrosine protein phosphatase [K14394; EC 3.1.3.2, 3.1.3.48]
101384466: low molecular weight phosphotyrosine protein phosphatase [K14394; EC 3.1.3.2, 3.1.3.48]
SLC26A1 (101385259): solute carrier family 26 (sulfate anion transporter), member 1 [K14700]
SLC26A2 (101373647): solute carrier family 26 (sulfate anion transporter), member 2 [K14701]
SLC26A6 (101374300): solute carrier family 26 (sulfate anion transporter), member 6 [K14704]
SLC26A9 (101364046): solute carrier family 26 (sulfate anion transporter), member 9 [K14706]
VDAC2 (101374903): voltage-dependent anion-selective channel protein 2 isoform X1 [K15040]
VDAC3 (101374285): voltage-dependent anion-selective channel protein 3 isoform X2 [K15041]
101374369: voltage-dependent anion-selective channel protein 3-like [K15041]
NOX4 (101364154): NADPH oxidase 4 isoform X1 [K21423; EC 1.6.3.-]
EPHX3 (101374433): epoxide hydrolase 3 [K22368; EC 3.3.2.10]
EPHX4 (101379431): epoxide hydrolase 4 [K22369; EC 3.3.-.-]
